A KEGG organism pathway
Organism: Kitasatospora hibisci (Prokaryotes > Bacteria > Actinomycetota > Kitasatospora)
Genes are placed on KEGG's reference pathway by orthology. The organism may not use every step.
Only part of this genome's gene assignments is listed here.

## Reactions
* Pretetramid => 6-Methylpretetramide. S-Adenosyl-L-methionine + Pretetramid <=> S-Adenosyl-L-homocysteine + 6-Methylpretetramide (R09189, EC 2.1.1.-). Catalysed by C-methyltransferase: ACF9IK_05705.
* 8-Demethyl-8-(2,3-di-O-methyl-alpha-L-rhamnosyl)tetracenomycin C => 8-Demethyl-8-(2,3,4-tri-O-methyl-alpha-L-rhamnosyl)tetracenomycin C. S-Adenosyl-L-methionine + 8-Demethyl-8-(2,3-di-O-methyl-alpha-L-rhamnosyl)tetracenomycin C <=> S-Adenosyl-L-homocysteine + 8-Demethyl-8-(2,3,4-tri-O-methyl-alpha-L-rhamnosyl)tetracenomycin C (R10958, EC 2.1.1.307). Catalysed by 8-demethyl-8-(2,3-dimethoxy-alpha-L-rhamnosyl)tetracenomycin-C 4'-O-methyltransferase: ACF9IK_31755.

This pathway is Biosynthesis of type II polyketide products - Kitasatospora hibisci.
KEGG pathway knb01057
Class: Metabolism > Metabolism of terpenoids and polyketides
